# Alanine, aspartate and glutamate metabolism - Simiduia litorea
KEGG pathway slio00250
Organism: Simiduia litorea (Prokaryotes > Bacteria > other Gammaproteobacteria > Simiduia)
Projected from a reference pathway through KEGG orthologs, so not all of it need apply to this organism.
Only part of this genome's gene assignments is listed here.
Class: Metabolism > Amino acid metabolism

Reactions
Succinate semialdehyde => Succinate. Succinate semialdehyde + NAD+ + H2O <=> Succinate + NADH + H+ (R00713, EC 1.2.1.16). Catalysed by succinate-semialdehyde dehydrogenase / glutarate-semialdehyde dehydrogenase: gabD (R50072_23170).
Succinate semialdehyde => Succinate. Succinate semialdehyde + NADP+ + H2O <=> Succinate + NADPH + H+ (R00714, EC 1.2.1.16, 1.2.1.79). Catalysed by succinate-semialdehyde dehydrogenase / glutarate-semialdehyde dehydrogenase: gabD.
L-Glutamate <=> Ammonia + 2-Oxoglutarate. L-Glutamate + NAD+ + H2O <=> 2-Oxoglutarate + Ammonia + NADH + H+ (R00243, EC 1.4.1.2). Catalysed by glutamate dehydrogenase: gdhB (R50072_16030).
L-Glutamate <=> Ammonia + 2-Oxoglutarate. L-Glutamate + NADP+ + H2O <=> 2-Oxoglutarate + Ammonia + NADPH + H+ (R00248, EC 1.4.1.13). Catalysed by glutamate synthase (NADPH) large chain: gltB (R50072_31700); glutamate synthase (NADPH) small chain: R50072_31690.
L-Glutamine + 2-Oxoglutarate => L-Glutamate. 2 L-Glutamate + NADP+ <=> L-Glutamine + 2-Oxoglutarate + NADPH + H+ (R00114, EC 1.4.1.13). Catalysed by glutamate synthase (NADPH) large chain: gltB; glutamate synthase (NADPH) small chain: R50072_31690.
L-Glutamate => L-Glutamine. ATP + L-Glutamate + Ammonia <=> ADP + Orthophosphate + L-Glutamine (R00253, EC 6.3.1.2). Catalysed by glutamine synthetase: R50072_18490, R50072_27480, glnA (R50072_32760).
L-Glutamine => Ammonia + L-Glutamate. L-Glutamine + H2O <=> L-Glutamate + Ammonia (R00256, EC 6.3.5.5). Catalysed by carbamoyl-phosphate synthase large subunit: carB (R50072_29550); carbamoyl-phosphate synthase small subunit: carA (R50072_29560).
L-Glutamine => Carbamoyl phosphate. 2 ATP + L-Glutamine + HCO3- + H2O <=> 2 ADP + Orthophosphate + L-Glutamate + Carbamoyl phosphate (R00575, EC 6.3.5.5). Catalysed by carbamoyl-phosphate synthase large subunit: carB; carbamoyl-phosphate synthase small subunit: carA.
L-Glutamine => 5-Phosphoribosylamine. 5-Phosphoribosylamine + Diphosphate + L-Glutamate <=> L-Glutamine + 5-Phospho-alpha-D-ribose 1-diphosphate + H2O (R01072, EC 2.4.2.14). Catalysed by amidophosphoribosyltransferase: purF (R50072_15160).
(S)-1-Pyrroline-5-carboxylate <=> L-Glutamate. (S)-1-Pyrroline-5-carboxylate + NAD+ + 2 H2O <=> L-Glutamate + NADH + H+ (R00707, EC 1.2.1.88). Catalysed by RHH-type transcriptional regulator, proline utilization regulon repressor / proline dehydrogenase / delta 1-pyrroline-5-carboxylate dehydrogenase: putA (R50072_26100).
(S)-1-Pyrroline-5-carboxylate <=> L-Glutamate. (S)-1-Pyrroline-5-carboxylate + NADP+ + 2 H2O <=> L-Glutamate + NADPH + H+ (R00708, EC 1.2.1.88). Catalysed by RHH-type transcriptional regulator, proline utilization regulon repressor / proline dehydrogenase / delta 1-pyrroline-5-carboxylate dehydrogenase: putA.
L-Alanine <=> Pyruvate. L-Alanine + 2-Oxoglutarate <=> Pyruvate + L-Glutamate (R00258, EC 2.6.1.2). Catalysed by alanine-synthesizing transaminase: alaA (R50072_21950).
Pyruvate => L-Alanine. L-Alanine + NAD+ + H2O <=> Pyruvate + Ammonia + NADH + H+ (R00396, EC 1.4.1.1). Catalysed by alanine dehydrogenase: ald (R50072_16700).
L-Aspartate <=> Oxaloacetate. L-Aspartate + 2-Oxoglutarate <=> Oxaloacetate + L-Glutamate (R00355, EC 2.6.1.1). Catalysed by aspartate aminotransferase: R50072_28420.
L-Aspartate => Oxaloacetate. L-Aspartate + H2O + Oxygen <=> Oxaloacetate + Ammonia + Hydrogen peroxide (R00357, EC 1.4.3.16). Catalysed by L-aspartate oxidase: nadB (R50072_18300).
L-Aspartate => Fumarate. L-Aspartate <=> Fumarate + Ammonia (R00490, EC 4.3.1.1). Catalysed by aspartate ammonia-lyase: aspA (R50072_02420).
L-Aspartate <=> L-Asparagine. ATP + L-Aspartate + L-Glutamine + H2O <=> AMP + Diphosphate + L-Asparagine + L-Glutamate (R00578, EC 6.3.5.4). Catalysed by asparagine synthase (glutamine-hydrolysing): asnB (R50072_19770).
N6-(1,2-Dicarboxyethyl)-AMP => Fumarate. N6-(1,2-Dicarboxyethyl)-AMP <=> Fumarate + AMP (R01083, EC 4.3.2.2). Catalysed by adenylosuccinate lyase: purB (R50072_18680).
N-(L-Arginino)succinate => Fumarate. N-(L-Arginino)succinate <=> Fumarate + L-Arginine (R01086, EC 4.3.2.1). Catalysed by argininosuccinate lyase: argH (R50072_01470).
